A KEGG organism pathway
Organism: Xanthomonas euvesicatoria pv. citrumelo F1 (Prokaryotes > Bacteria > other Gammaproteobacteria > Xanthomonas)
Genes are placed on KEGG's reference pathway by orthology. The organism may not use every step.

[Reaction sequence 1]
1. beta-D-Glucose 6-phosphate => D-Glucono-1,5-lactone 6-phosphate. beta-D-Glucose 6-phosphate + NADP+ <=> D-Glucono-1,5-lactone 6-phosphate + NADPH + H+ (R02736, EC 1.1.1.363, 1.1.1.49). Catalysed by glucose-6-phosphate 1-dehydrogenase: zwf1 (XACM_2178), zwf (XACM_3950). Alternatively: beta-D-Glucose 6-phosphate + NAD+ <=> D-Glucono-1,5-lactone 6-phosphate + NADH + H+ (R10907, EC 1.1.1.363). Catalysed by glucose-6-phosphate 1-dehydrogenase: zwf1, zwf.
2. D-Glucono-1,5-lactone 6-phosphate => 6-Phospho-D-gluconate. D-Glucono-1,5-lactone 6-phosphate + H2O <=> 6-Phospho-D-gluconate (R02035, EC 3.1.1.31). Catalysed by 6-phosphogluconolactonase: pgl (XACM_2176).
3. 6-Phospho-D-gluconate => D-Ribulose 5-phosphate. 6-Phospho-D-gluconate + NADP+ <=> D-Ribulose 5-phosphate + CO2 + NADPH + H+ (R01528, EC 1.1.1.44). Catalysed by 6-phosphogluconate dehydrogenase: gndA (XACM_0685). Alternatively: 6-Phospho-D-gluconate + NAD+ <=> D-Ribulose 5-phosphate + CO2 + NADH + H+ (R10221, EC 1.1.1.343). Catalysed by 6-phosphogluconate dehydrogenase: gndA.
4. D-Ribulose 5-phosphate <=> D-Xylulose 5-phosphate (R01529, EC 5.1.3.1). Catalysed by ribulose-phosphate 3-epimerase: rpe (XACM_0465).
5. From the product of step 3: D-Ribulose 5-phosphate <=> D-Ribose 5-phosphate. D-Ribose 5-phosphate <=> D-Ribulose 5-phosphate (R01056, EC 5.3.1.6). Catalysed by ribose 5-phosphate isomerase A: rpiA (XACM_3299); ribose 5-phosphate isomerase B: rpiB (XACM_0155).
6. D-Ribose 5-phosphate + D-Xylulose 5-phosphate <=> Sedoheptulose 7-phosphate + D-Glyceraldehyde 3-phosphate. Sedoheptulose 7-phosphate + D-Glyceraldehyde 3-phosphate <=> D-Ribose 5-phosphate + D-Xylulose 5-phosphate (R01641, EC 2.2.1.1). Catalysed by transketolase: tktA (XACM_3260).
7. Sedoheptulose 7-phosphate + D-Glyceraldehyde 3-phosphate <=> D-Erythrose 4-phosphate + D-Fructose 6-phosphate (R08575, EC 2.2.1.2). Catalysed by transaldolase: talB (XACM_0884).
8. D-Erythrose 4-phosphate + D-Xylulose 5-phosphate <=> D-Fructose 6-phosphate + D-Glyceraldehyde 3-phosphate. D-Fructose 6-phosphate + D-Glyceraldehyde 3-phosphate <=> D-Erythrose 4-phosphate + D-Xylulose 5-phosphate (R01067, EC 2.2.1.1). Catalysed by transketolase: tktA.
9. D-Fructose 6-phosphate <=> alpha-D-Glucose 6-phosphate. alpha-D-Glucose 6-phosphate <=> D-Fructose 6-phosphate (R13199, EC 5.3.1.9). Catalysed by glucose-6-phosphate isomerase: pgi (XACM_1812).
10. alpha-D-Glucose 6-phosphate <=> beta-D-Glucose 6-phosphate (R02739, EC 5.3.1.9). Catalysed by glucose-6-phosphate isomerase: pgi.

[Reaction sequence 2]
1. beta-D-Glucose 6-phosphate => D-Glucono-1,5-lactone 6-phosphate. Reaction R02736 (zwf1, zwf), as in step 1 of reaction sequence 1.
2. D-Glucono-1,5-lactone 6-phosphate => 6-Phospho-D-gluconate. Reaction R02035 (pgl), as in step 2 of reaction sequence 1.
3. 6-Phospho-D-gluconate => 2-Dehydro-3-deoxy-6-phospho-D-gluconate. 6-Phospho-D-gluconate <=> 2-Dehydro-3-deoxy-6-phospho-D-gluconate + H2O (R02036, EC 4.2.1.12). Catalysed by phosphogluconate dehydratase: edd (XACM_2175).
4. 2-Dehydro-3-deoxy-6-phospho-D-gluconate <=> D-Glyceraldehyde 3-phosphate + Pyruvate (R05605, EC 4.1.2.14). Catalysed by 2-dehydro-3-deoxyphosphogluconate aldolase / (4S)-4-hydroxy-2-oxoglutarate aldolase: alkH (XACM_2174).

[Further reactions]
* D-Fructose 6-phosphate => D-Fructose 1,6-bisphosphate. ATP + D-Fructose 6-phosphate <=> ADP + D-Fructose 1,6-bisphosphate (R00756, EC 2.7.1.11). Catalysed by ATP-dependent phosphofructokinase / diphosphate-dependent phosphofructokinase: pfkA (XACM_3327).
* D-Fructose 1,6-bisphosphate <=> D-Glyceraldehyde 3-phosphate. D-Fructose 1,6-bisphosphate <=> Glycerone phosphate + D-Glyceraldehyde 3-phosphate (R01068, EC 4.1.2.13). Catalysed by fructose-bisphosphate aldolase, class I: fbaB (XACM_3233).
* D-Ribose 5-phosphate <=> 5-Phospho-alpha-D-ribose 1-diphosphate. ATP + D-Ribose 5-phosphate <=> AMP + 5-Phospho-alpha-D-ribose 1-diphosphate (R01049, EC 2.7.6.1). Catalysed by ribose-phosphate pyrophosphokinase: prsA (XACM_0929).
* 2-Dehydro-3-deoxy-D-gluconate => 2-Dehydro-3-deoxy-6-phospho-D-gluconate. ATP + 2-Dehydro-3-deoxy-D-gluconate <=> ADP + 2-Dehydro-3-deoxy-6-phospho-D-gluconate (R01541, EC 2.7.1.45). Catalysed by 2-dehydro-3-deoxygluconokinase: kdgK (XACM_0120).
* D-Fructose 6-phosphate <=> D-Fructose 1,6-bisphosphate. Diphosphate + D-Fructose 6-phosphate <=> Orthophosphate + D-Fructose 1,6-bisphosphate (R00764, EC 2.7.1.90). Catalysed by ATP-dependent phosphofructokinase / diphosphate-dependent phosphofructokinase: pfkA.
* D-Fructose 1,6-bisphosphate => D-Fructose 6-phosphate. D-Fructose 1,6-bisphosphate + H2O <=> D-Fructose 6-phosphate + Orthophosphate (R00762, EC 3.1.3.11). Catalysed by fructose-1,6-bisphosphatase I: cbbFC (XACM_0099).
* alpha-D-Glucose 6-phosphate <=> beta-D-Fructose 6-phosphate (R02740, EC 5.3.1.9). Catalysed by glucose-6-phosphate isomerase: pgi.
* D-Gluconic acid => 6-Phospho-D-gluconate. ATP + D-Gluconic acid <=> ADP + 6-Phospho-D-gluconate (R01737, EC 2.7.1.12). Catalysed by gluconokinase: idnK (XACM_4070).
* D-Gluconic acid <=> 2-Keto-D-gluconic acid. D-Gluconic acid + NADP+ <=> 2-Keto-D-gluconic acid + NADPH + H+ (R01739, EC 1.1.1.215). Catalysed by glyoxylate/hydroxypyruvate/2-ketogluconate reductase: XACM_2665.
* D-Glucono-1,5-lactone => D-Gluconic acid. D-Glucono-1,5-lactone + H2O <=> D-Gluconic acid (R01519, EC 3.1.1.17). Catalysed by gluconolactonase: gnl (XACM_0537), gnl (XACM_4121).
* D-Ribose <=> D-Ribose 5-phosphate. ATP + D-Ribose <=> ADP + D-Ribose 5-phosphate (R01051, EC 2.7.1.15). Catalysed by ribokinase: rbsK (XACM_0815).
* alpha-D-Ribose 1-phosphate <=> D-Ribose 5-phosphate (R01057, EC 5.4.2.2). Catalysed by phosphomannomutase / phosphoglucomutase: xanA (XACM_3474), manB (XACM_3806).
* Deoxyribose <=> 2-Deoxy-D-ribose 5-phosphate. 2-Deoxy-D-ribose 5-phosphate + ADP <=> Deoxyribose + ATP (R02750, EC 2.7.1.15). Catalysed by ribokinase: rbsK.
* D-Glucose => D-Glucono-1,5-lactone. D-Glucose + Ubiquinone <=> D-Glucono-1,5-lactone + Ubiquinol (R06620, EC 1.1.5.2). Catalysed by quinoprotein glucose dehydrogenase: gcd (XACM_1604).

The pathway described above: Pentose phosphate pathway - Xanthomonas euvesicatoria pv. citrumelo F1
KEGG pathway xax00030
Class: Metabolism > Carbohydrate metabolism

[Modules complete in this genome]
* Glucuronate degradation, glucuronate => pyruvate + glyceraldehyde-3P (M00061)
* Pentose phosphate pathway (Pentose phosphate cycle) (M00004)
* PRPP biosynthesis, ribose-5P => PRPP (M00005)
* Pentose phosphate pathway, oxidative phase, glucose-6P => ribulose-5P (M00006)
* Pentose phosphate pathway, non-oxidative phase, fructose-6P => ribose-5P (M00007)
* Entner-Doudoroff pathway, glucose-6P => glyceraldehyde-3P + pyruvate (M00008)
